A KEGG organism pathway
Organism: Nocardia mangyaensis (Prokaryotes > Bacteria > Actinomycetota > Nocardia)
Projected from a reference pathway through KEGG orthologs, so not all of it need apply to this organism.

[Reactions]
- L-Glutamate => gamma-L-Glutamyl-L-cysteine. ATP + L-Glutamate + L-Cysteine <=> ADP + Orthophosphate + gamma-L-Glutamyl-L-cysteine (R00894, EC 6.3.2.2). Catalysed by glutamate---cysteine ligase: BOX37_27045; glutamate---cysteine ligase / carboxylate-amine ligase: BOX37_10815, BOX37_30355.
- 5-Oxoproline => L-Glutamate. ATP + 5-Oxoproline + 2 H2O <=> ADP + Orthophosphate + L-Glutamate (R00251, EC 3.5.2.9). Catalysed by 5-oxoprolinase (ATP-hydrolysing) subunit A: BOX37_32440.
- Glutathione => Glutathione disulfide. Hydrogen peroxide + 2 Glutathione <=> Glutathione disulfide + 2 H2O (R00274, EC 1.11.1.9). Catalysed by glutathione peroxidase: BOX37_16625.
- Glutathione => Cys-Gly + L-Glutamate. Glutathione + H2O <=> Cys-Gly + L-Glutamate (R00494, EC 3.4.19.13). Catalysed by gamma-glutamyltranspeptidase / glutathione hydrolase: BOX37_19075.
- Cys-Gly => Glycine + L-Cysteine. Cys-Gly + H2O <=> L-Cysteine + Glycine (R00899, EC 3.4.11.1, 3.4.11.2). Catalysed by leucyl aminopeptidase: BOX37_08670; aminopeptidase N: BOX37_06495, BOX37_15605.
- Glutathione + L-Amino acid => (5-L-Glutamyl)-L-amino acid + Cys-Gly. Glutathione + L-Amino acid <=> Cys-Gly + (5-L-Glutamyl)-L-amino acid (R01262, EC 2.3.2.2). Catalysed by gamma-glutamyltranspeptidase / glutathione hydrolase: BOX37_19075.
- R-S-Glutathione => R-S-Cysteinylglycine + L-Glutamate. R-S-Glutathione + H2O <=> R-S-Cysteinylglycine + L-Glutamate (R03916, EC 2.3.2.2). Catalysed by gamma-glutamyltranspeptidase / glutathione hydrolase: BOX37_19075.
- R-S-Cysteinylglycine => S-Substituted L-cysteine + Glycine. R-S-Cysteinylglycine + H2O <=> S-Substituted L-cysteine + Glycine (R04951, EC 3.4.11.1, 3.4.11.2). Catalysed by leucyl aminopeptidase: BOX37_08670; aminopeptidase N: BOX37_06495, BOX37_15605.
- NADP+ => NADPH. Isocitrate + NADP+ <=> 2-Oxoglutarate + CO2 + NADPH + H+ (R00267, EC 1.1.1.42). Catalysed by isocitrate dehydrogenase: BOX37_04520.
- NADP+ => NADPH. 6-Phospho-D-gluconate + NADP+ <=> D-Ribulose 5-phosphate + CO2 + NADPH + H+ (R01528, EC 1.1.1.44). Catalysed by 6-phosphogluconate dehydrogenase: BOX37_13115, BOX37_17720, BOX37_31395.
- NADP+ => NADPH. beta-D-Glucose 6-phosphate + NADP+ <=> D-Glucono-1,5-lactone 6-phosphate + NADPH + H+ (R02736, EC 1.1.1.363, 1.1.1.49). Catalysed by glucose-6-phosphate 1-dehydrogenase: BOX37_18980.
- L-Ornithine => Putrescine. L-Ornithine <=> Putrescine + CO2 (R00670, EC 4.1.1.17). Catalysed by ornithine decarboxylase: BOX37_17280, BOX37_20605.
- Putrescine => Spermidine. S-Adenosylmethioninamine + Putrescine <=> 5'-Methylthioadenosine + Spermidine (R01920, EC 2.5.1.16). Catalysed by spermidine synthase: BOX37_20610.
- Cadaverine => Aminopropylcadaverine. S-Adenosylmethioninamine + Cadaverine <=> 5'-Methylthioadenosine + Aminopropylcadaverine (R08359, EC 2.5.1.16). Catalysed by spermidine synthase: BOX37_20610.

Name of this pathway: Glutathione metabolism - Nocardia mangyaensis
KEGG pathway nsl00480
Class: Metabolism > Metabolism of other amino acids
